Organism: Brassica rapa
Source: MapMan bin assignment (PLAZA 5.0)

Genes assigned to this bin (1):
- BraA06t25992Z

MapMan bin: Cell wall organisation > hemicellulose > xyloglucan > modification and degradation > 1,2-beta-galactosidase
Identifier: 21.2.1.2.4
Parent bin: Cell wall organisation > hemicellulose > xyloglucan > modification and degradation
